Organism: Propionibacterium freudenreichii subsp. shermanii CIRM-BIA1. Proteins placed by automatic annotation (unreviewed entries).

Member: thymidylate synthase (EC 2.1.1.45). Genes: thyA (PFREUD_07610, D7GCN1)
  dUMP + (6R)-5,10-methylene-5,6,7,8-tetrahydrofolate = 7,8-dihydrofolate + dTMP [RHEA:12104]

Pathway: dTTP biosynthesis (pyrimidine metabolism) in Propionibacterium freudenreichii subsp. shermanii CIRM-BIA1.
